A KEGG organism pathway
Organism: Numenius arquata (Eurasian curlew) (Eukaryotes > Animals > Birds > other Neoaves)
The steps and any description are KEGG's general ones. This genome's genes are matched to them by orthology.
Only part of this genome's gene assignments is listed here.

[Interactions and regulation (reference wiring, genes placed by orthology)]
- ERN2/ERN1 activates MAP3K5.
- MAP3K5 activates MAPK8/MAPK10/MAPK9 by phosphorylation.
- MAPK8/MAPK10/MAPK9 inhibits BCL2L1 and BCL2 by phosphorylation.
- MAPK8/MAPK10/MAPK9 activates BID.
- MAPK8/MAPK10/MAPK9 activates JUN by phosphorylation.
- BCL2 inhibits BAK1.
- BCL2L1 inhibits BAK1.
- JUN induces expression of FASLG.
- EIF2AK3 phosphorylates EIF2S1.
- EIF2S1 activates ATF4.
- Calcium cation activates CAPN11/141475878 [CAPN2].
- TNFRSF1A activates the complex of FADD + TRADD and TRADD.
- DAB2IP activates MAP3K5.
- The complex of CASP2 + PIDD1 activates BID.
- CTSB group (CTSB, CTSC, CTSD, CTSH, CTSK, CTSL, CTSS, CTSZ, 141475539 [CTSL]) inhibits BCL2L1, BCL2 and BIRC2/XIAP.
- CTSB group activates BID.
- BIRC2/XIAP inhibits CASP9, CASP3 and CASP7.
- CASP7 inhibits PARP1/PARP3 and ACTB/ACTG1/141470539 [ACTB_G1].
- CASP3 inhibits SPTAN1, PARP1/PARP3, DFFA and ACTB/ACTG1/141470539 [ACTB_G1].
- CASP9 inhibits PARP1/PARP3.
- CASP9 activates CASP6, CASP3 and CASP7.
- CASP6 inhibits LMNA and ACTB/ACTG1/141470539 [ACTB_G1].
- DIABLO inhibits BIRC2/XIAP.
- 141473389 [SEPT4] inhibits BIRC2/XIAP.
- HTRA2 inhibits BIRC2/XIAP.
- MAP3K14 activates CHUK/IKBKB by phosphorylation.
- CHUK/IKBKB phosphorylates NFKBIA.
- NFKBIA dissociates from NFKB1.
- NFKB1 induces expression of PTPN13, CFLAR, BIRC2/XIAP, GADD45A/GADD45G, TRAF1 and BCL2L1.
- PMAIP1 inhibits BCL2 and BCL2L1.
- CYCS/141463411 [CYC] activates CASP9.
- CYCS/141463411 [CYC] binds APAF1.
- APAF1 activates CASP9.
- 141479754 [CSF2RB] activates HRAS/KRAS/NRAS.
- 141479754 [CSF2RB] indirectly activates PIK3CB group (PIK3CB, PIK3CA, PIK3CD, PIK3R3, PIK3R2, PIK3R1).
- PIK3CB group activates Phosphatidylinositol-3,4,5-trisphosphate.
- Phosphatidylinositol-3,4,5-trisphosphate activates PDPK1.
- PDPK1 activates AKT1/AKT3 by phosphorylation.
- AKT1/AKT3 activates CHUK/IKBKB by phosphorylation.
- HRAS/KRAS/NRAS activates RAF1.
- RAF1 activates MAP2K1/MAP2K2 by phosphorylation.
- MAP2K1/MAP2K2 activates MAPK1 by phosphorylation.
- MAPK1 indirectly induces expression of BCL2.

[Genes]
- PIK3CB (141468285): phosphatidylinositol-4,5-bisphosphate 3-kinase catalytic subunit alpha/beta/delta [K00922; EC 2.7.1.153]
- PIK3CA (141468366): phosphatidylinositol-4,5-bisphosphate 3-kinase catalytic subunit alpha/beta/delta [K00922; EC 2.7.1.153]
- PIK3CD (141473907): phosphatidylinositol-4,5-bisphosphate 3-kinase catalytic subunit alpha/beta/delta [K00922; EC 2.7.1.153]
- ENDOG (141473647): endonuclease G, mitochondrial [K01173]
- CTSC (141465589): cathepsin C [K01275; EC 3.4.14.1]
- CTSB (141468099): cathepsin B [K01363; EC 3.4.22.1]
- 141475539: cathepsin L [K01365; EC 3.4.22.15]
- CTSL (141476915): cathepsin L [K01365; EC 3.4.22.15]
- CTSH (141470249): cathepsin H [K01366; EC 3.4.22.16]
- CAPN11 (141479256): calpain-1 [K01367; EC 3.4.22.52]
- CTSS (141475907): cathepsin S [K01368; EC 3.4.22.27]
- CTSK (141475889): cathepsin K [K01371; EC 3.4.22.38]
- CTSD (141465170): cathepsin D [K01379; EC 3.4.23.5]
- APAF1 (141462489): apoptotic protease-activating factor [K02084]
- BCL2 (141463878): apoptosis regulator Bcl-2 [K02161]
- CASP2 (141467432): caspase 2 [K02186; EC 3.4.22.55]
- CASP3 (141469206): caspase 3 [K02187; EC 3.4.22.56]
- DFFA (141473934): DNA fragmentation factor, 45 kD, alpha subunit [K02310]
- FADD (141466051): FAS-associated death domain protein [K02373]
- PTPN13 (141469035): tyrosine-protein phosphatase non-receptor type 13 [K02374]
- MCL1 (141475960): myeloid leukemia cell differntiation protein MCL-1 [K02539]
- NFKB1 (141464278): nuclear factor NF-kappa-B p105 subunit [K02580]
- NGF (141475196): nerve growth factor, beta [K02582]
- PIK3R3 (141467954): phosphoinositide-3-kinase regulatory subunit alpha/beta/delta [K02649]
- PIK3R2 (141475320): phosphoinositide-3-kinase regulatory subunit alpha/beta/delta [K02649]
- PIK3R1 (141477471): phosphoinositide-3-kinase regulatory subunit alpha/beta/delta [K02649]
- HRAS (141466173): GTPase HRas [K02833]
- TNFRSF1A (141469528): tumor necrosis factor receptor superfamily member 1A [K03158]
- TRADD (141467270): tumor necrosis factor receptor type 1-associated DEATH domain protein [K03171]
- TRAF1 (141473666): TNF receptor-associated factor 1 [K03172]
- EIF2S1 (141465450): translation initiation factor 2 subunit 1 [K03237]
- 141475878: calpain-2 [K03853; EC 3.4.22.53]
- RAF1 (141467178): RAF proto-oncogene serine/threonine-protein kinase [K04366; EC 2.7.11.1]
- MAP2K1 (141470484): mitogen-activated protein kinase kinase 1 [K04368; EC 2.7.12.2]
- MAP2K2 (141475361): mitogen-activated protein kinase kinase 2 [K04369; EC 2.7.12.2]
- MAPK1 (141472693): mitogen-activated protein kinase 1/3 [K04371; EC 2.7.11.24]
- ATF4 (141479156): cyclic AMP-dependent transcription factor ATF-4 [K04374]
- FASLG (141467819): tumor necrosis factor ligand superfamily member 6 [K04389]
- CASP6 (141464847): caspase 6 [K04396; EC 3.4.22.59]
- CASP7 (141472111): caspase 7 [K04397; EC 3.4.22.60]
- CASP9 (141474039): caspase 9 [K04399; EC 3.4.22.62]
- GADD45A (141467457): growth arrest and DNA-damage-inducible protein [K04402]
- GADD45G (141477284): growth arrest and DNA-damage-inducible protein [K04402]
- MAP3K5 (141462586): mitogen-activated protein kinase kinase kinase 5 [K04426; EC 2.7.11.25]
- MAPK8 (141469399): mitogen-activated protein kinase 8/9/10 (c-Jun N-terminal kinase) [K04440; EC 2.7.11.24]
- MAPK10 (141469635): mitogen-activated protein kinase 8/9/10 (c-Jun N-terminal kinase) [K04440; EC 2.7.11.24]
- MAPK9 (141470093): mitogen-activated protein kinase 8/9/10 (c-Jun N-terminal kinase) [K04440; EC 2.7.11.24]
- JUN (141467076): transcription factor AP-1 [K04448]
- AKT1 (141466221): RAC serine/threonine-protein kinase [K04456; EC 2.7.11.1]
- AKT3 (141479015): RAC serine/threonine-protein kinase [K04456; EC 2.7.11.1]
- MAP3K14 (141474766): mitogen-activated protein kinase kinase kinase 14 [K04466; EC 2.7.11.25]
- CHUK (141469643): inhibitor of nuclear factor kappa-B kinase subunit alpha [K04467; EC 2.7.11.10]
- BCL2L1 (141470995): Bcl-2-like 1 (apoptosis regulator Bcl-X) [K04570]
- TNFSF10 (141468399): tumor necrosis factor ligand superfamily member 10 [K04721]
- CFLAR (141462880): CASP8 and FADD-like apoptosis regulator [K04724]
- XIAP (141464674): E3 ubiquitin-protein ligase XIAP [K04725; EC 2.3.2.27]
- BID (141479481): BH3 interacting domain death agonist [K04726]
- AIFM1 (141464370): apoptosis-inducing factor 1 [K04727; EC 1.-.-.-]
- ATM (141474261): serine-protein kinase ATM [K04728; EC 2.7.11.1]
- NFKBIA (141465816): NF-kappa-B inhibitor alpha [K04734]
- 141479754: cytokine receptor common subunit beta [K04738]
- ITPR1 (141467082): inositol 1,4,5-triphosphate receptor type 1 [K04958]
- ITPR2 (141476862): inositol 1,4,5-triphosphate receptor type 2 [K04959]
- 141470539: actin beta/gamma 1 [K05692]
- ACTB (141471865): actin beta/gamma 1 [K05692]
- ACTG1 (141472924): actin beta/gamma 1 [K05692]
- SPTAN1 (141473669): spectrin alpha, non-erythrocytic (fodrin) [K06114]
- PDPK1 (141471766): 3-phosphoinositide dependent protein kinase-1 [K06276; EC 2.7.11.1]
- IKBKB (141475635): inhibitor of nuclear factor kappa-B kinase subunit beta [K07209; EC 2.7.11.10]
- TUBA1A (141476275): tubulin alpha-1A chain [K07374]
- KRAS (141462503): GTPase KRas [K07827]
- NRAS (141475241): GTPase NRas [K07828]
- CTSZ (141470997): cathepsin X [K08568; EC 3.4.18.1]
- HTRA2 (141464625): HtrA serine peptidase 2 [K08669; EC 3.4.21.108]
- 141463411: cytochrome c [K08738]
- CYCS (141466863): cytochrome c [K08738]
- ERN2 (141471782): serine/threonine-protein kinase/endoribonuclease IRE1 [K08852; EC 2.7.11.1, 3.1.26.-]
- ERN1 (141472825): serine/threonine-protein kinase/endoribonuclease IRE1 [K08852; EC 2.7.11.1, 3.1.26.-]
- EIF2AK3 (141464617): eukaryotic translation initiation factor 2-alpha kinase 3 [K08860; EC 2.7.11.1]
- PIDD1 (141465942): leucine-rich repeats and death domain-containing protein [K10130]
- PMAIP1 (141477541): phorbol-12-myristate-13-acetate-induced protein 1 [K10131]
- DIABLO (141472549): diablo [K10522]
- PARP3 (141467247): protein mono-ADP-ribosyltransferase 3/4 [K10798; EC 2.4.2.-]
- LMNA (141475902): lamin A/C [K12641]
- BAK1 (141475214): Bcl-2 homologous antagonist/killer [K14021]
- BIRC2 (141478999): baculoviral IAP repeat-containing protein 2/3 [K16060]
- 141473389: septin 4 [K16943]
- DAB2IP (141473706): disabled homolog 2-interacting protein [K19901]
- PARP1 (141462607): poly [ADP-ribose] polymerase 1 [K24070; EC 2.4.2.30]

The pathway described above: Apoptosis - Numenius arquata (Eurasian curlew)
KEGG pathway narq04210
Class: Cellular Processes > Cell growth and death

Apoptosis is a genetically programmed process for the elimination of damaged or redundant cells by activation of caspases (aspartate-specific cysteine proteases). The onset of apoptosis is controlled by numerous interrelating processes. The 'extrinsic' pathway involves stimulation of members of the tumor necrosis factor (TNF) receptor subfamily, such as TNFRI, CD95/Fas or TRAILR (death receptors), located at the cell surface, by their specific ligands, such as TNF-alpha, FasL or TRAIL, respectively. The 'intrinsic' pathway is activated mainly by non-receptor stimuli, such as DNA damage, ER stress, metabolic stress, UV radiation or growth-factor deprivation. The central event in the 'intrinsic' pathway is the mitochondrial outer membrane permeabilization (MOMP), which leads to the release of cytochrome c. These two pathways converge at the level of effector caspases, such as caspase-3 and caspase-7. The third major pathway is initiated by the constituents of cytotoxic granules (e.g. Perforin and Granzyme B) that are released by CTLs (cytotoxic T-cells) and NK (natural killer) cells. Granzyme B, similarly to the caspases, cleaves its substrates after aspartic acid residues, suggesting that this protease has the ability to activate members of the caspase family directly. It is the balance between the pro-apoptotic and anti-apoptotic signals that eventually determines whether cells will undergo apoptosis, survive or proliferate. TNF family of ligands activates anti-apoptotic or cell-survival signals as well as apoptotic signals. NGF and Interleukin-3 promotes the survival, proliferation and differentiation of neurons or hematopoietic cells, respectively. Withdrawal of these growth factors leads to cell death, as described above.
